Organism: Oceanotoga DSM 15011, genome GCF_025837015.1 (Thermotogota); 5 of 16 orthologous groups of one pathway present.

- SucD, Succinyl-CoA synthetase, alpha subunit (COG0074; EC 6.2.1.5): OF820_RS07230 (WP_264149181.1, 279 aa)
- SucC, Succinyl-CoA synthetase, beta subunit (COG0045; EC 6.2.1.5): OF820_RS07235 (WP_264149182.1, 341 aa)
- SdhA, Succinate dehydrogenase, flavoprotein subunit (COG1053; EC 1.3.5.1): OF820_RS06440 (WP_264150738.1, 572 aa)
- TtdA, Fumarate hydratase class I, N-terminal domain (COG1951; EC 4.2.1.2): OF820_RS05045 (WP_318842108.1, 208 aa), OF820_RS05050 (WP_264150540.1, 70 aa), OF820_RS08670 (WP_264149383.1, 270 aa)
- FumA, Fumarate hydratase class I, C-terminal domain (COG1838; EC 4.2.1.2): OF820_RS05040 (WP_109604328.1, 162 aa), OF820_RS08665 (WP_264149382.1, 165 aa)
Not found in this genome: GltA (COG0372), AcnA (COG1048), AcnB (COG1049), Icd (COG0538), IcdM (COG2838), LeuB (COG0473), SucA (COG0567), SdhB/FrdB (COG0479), FumC (COG0114), Mdh (COG0039), AllD (COG2055)

Pathway or system: TCA cycle.
